A KEGG organism pathway
Organism: Paenibacillus odorifer (Prokaryotes > Bacteria > Bacilli > Paenibacillus)
Derived from the reference map by orthology, which does not show that the pathway is active here.

Reaction sequence 1
Step 1: Acetyl-[acyl-carrier protein] + Malonyl-[acyl-carrier protein] => Acetoacetyl-[acp]. Acetyl-[acyl-carrier protein] + Malonyl-[acyl-carrier protein] <=> Acetoacetyl-[acp] + CO2 + Acyl-carrier protein (R04355, EC 2.3.1.179). Catalysed by 3-oxoacyl-[acyl-carrier-protein] synthase II: PODO_13445, PODO_12875.
Step 2: Acetoacetyl-[acp] <=> (3R)-3-Hydroxybutanoyl-[acyl-carrier protein]. (3R)-3-Hydroxybutanoyl-[acyl-carrier protein] + NADP+ <=> Acetoacetyl-[acp] + NADPH + H+ (R04533, EC 1.1.1.100). Catalysed by 3-oxoacyl-[acyl-carrier protein] reductase: PODO_10720, PODO_15075, PODO_29510, PODO_13435, PODO_18125, PODO_10520, PODO_22235, PODO_11425.
Step 3: (3R)-3-Hydroxybutanoyl-[acyl-carrier protein] <=> But-2-enoyl-[acyl-carrier protein]. (3R)-3-Hydroxybutanoyl-[acyl-carrier protein] <=> But-2-enoyl-[acyl-carrier protein] + H2O (R04428, EC 4.2.1.59). Catalysed by 3-hydroxyacyl-[acyl-carrier-protein] dehydratase: PODO_19450, PODO_28675.
Step 4: But-2-enoyl-[acyl-carrier protein] <=> Butyryl-[acp]. Butyryl-[acp] + NAD+ <=> But-2-enoyl-[acyl-carrier protein] + NADH + H+ (R04429, EC 1.3.1.9). Catalysed by enoyl-[acyl-carrier protein] reductase / trans-2-enoyl-CoA reductase (NAD+): PODO_12850, PODO_24255.
Step 5: Butyryl-[acp] + Malonyl-[acyl-carrier protein] => 3-Oxohexanoyl-[acp]. Butyryl-[acp] + Malonyl-[acyl-carrier protein] <=> 3-Oxohexanoyl-[acp] + CO2 + Acyl-carrier protein (R04952, EC 2.3.1.179). Catalysed by 3-oxoacyl-[acyl-carrier-protein] synthase II: PODO_13445, PODO_12875.
Step 6: 3-Oxohexanoyl-[acp] <=> (3R)-3-Hydroxyhexanoyl-[acyl-carrier protein]. (3R)-3-Hydroxyhexanoyl-[acyl-carrier protein] + NADP+ <=> 3-Oxohexanoyl-[acp] + NADPH + H+ (R04953, EC 1.1.1.100). Catalysed by 3-oxoacyl-[acyl-carrier protein] reductase: PODO_10720, PODO_15075, PODO_29510, PODO_13435, PODO_18125, PODO_10520, PODO_22235, PODO_11425.
Step 7: (3R)-3-Hydroxyhexanoyl-[acyl-carrier protein] <=> trans-Hex-2-enoyl-[acp]. (3R)-3-Hydroxyhexanoyl-[acyl-carrier protein] <=> trans-Hex-2-enoyl-[acp] + H2O (R04954, EC 4.2.1.59). Catalysed by 3-hydroxyacyl-[acyl-carrier-protein] dehydratase: PODO_19450, PODO_28675.
Step 8: trans-Hex-2-enoyl-[acp] <=> Hexanoyl-[acp]. Hexanoyl-[acp] + NAD+ <=> trans-Hex-2-enoyl-[acp] + NADH + H+ (R04955, EC 1.3.1.9). Catalysed by enoyl-[acyl-carrier protein] reductase / trans-2-enoyl-CoA reductase (NAD+): PODO_12850, PODO_24255.
Step 9: Hexanoyl-[acp] + Malonyl-[acyl-carrier protein] => 3-Oxooctanoyl-[acp]. Hexanoyl-[acp] + Malonyl-[acyl-carrier protein] <=> 3-Oxooctanoyl-[acp] + CO2 + Acyl-carrier protein (R04957, EC 2.3.1.179). Catalysed by 3-oxoacyl-[acyl-carrier-protein] synthase II: PODO_13445, PODO_12875.
Step 10: 3-Oxooctanoyl-[acp] <=> (3R)-3-Hydroxyoctanoyl-[acyl-carrier protein]. (3R)-3-Hydroxyoctanoyl-[acyl-carrier protein] + NADP+ <=> 3-Oxooctanoyl-[acp] + NADPH + H+ (R04536, EC 1.1.1.100). Catalysed by 3-oxoacyl-[acyl-carrier protein] reductase: PODO_10720, PODO_15075, PODO_29510, PODO_13435, PODO_18125, PODO_10520, PODO_22235, PODO_11425.
Step 11: (3R)-3-Hydroxyoctanoyl-[acyl-carrier protein] <=> trans-Oct-2-enoyl-[acp]. (3R)-3-Hydroxyoctanoyl-[acyl-carrier protein] <=> trans-Oct-2-enoyl-[acp] + H2O (R04537, EC 4.2.1.59). Catalysed by 3-hydroxyacyl-[acyl-carrier-protein] dehydratase: PODO_19450, PODO_28675.
Step 12: trans-Oct-2-enoyl-[acp] <=> Octanoyl-[acp]. Octanoyl-[acp] + NAD+ <=> trans-Oct-2-enoyl-[acp] + NADH + H+ (R04958, EC 1.3.1.9). Catalysed by enoyl-[acyl-carrier protein] reductase / trans-2-enoyl-CoA reductase (NAD+): PODO_12850, PODO_24255.
Step 13: Octanoyl-[acp] + Malonyl-[acyl-carrier protein] => 3-Oxodecanoyl-[acp]. Octanoyl-[acp] + Malonyl-[acyl-carrier protein] <=> 3-Oxodecanoyl-[acp] + CO2 + Acyl-carrier protein (R04960, EC 2.3.1.179). Catalysed by 3-oxoacyl-[acyl-carrier-protein] synthase II: PODO_13445, PODO_12875.
Step 14: 3-Oxodecanoyl-[acp] <=> (3R)-3-Hydroxydecanoyl-[acyl-carrier protein]. (3R)-3-Hydroxydecanoyl-[acyl-carrier protein] + NADP+ <=> 3-Oxodecanoyl-[acp] + NADPH (R04534, EC 1.1.1.100). Catalysed by 3-oxoacyl-[acyl-carrier protein] reductase: PODO_10720, PODO_15075, PODO_29510, PODO_13435, PODO_18125, PODO_10520, PODO_22235, PODO_11425.
Step 15: (3R)-3-Hydroxydecanoyl-[acyl-carrier protein] <=> trans-Dec-2-enoyl-[acp]. (3R)-3-Hydroxydecanoyl-[acyl-carrier protein] <=> trans-Dec-2-enoyl-[acp] + H2O (R04535, EC 4.2.1.59). Catalysed by 3-hydroxyacyl-[acyl-carrier-protein] dehydratase: PODO_19450, PODO_28675.
Step 16: trans-Dec-2-enoyl-[acp] <=> Decanoyl-[acp]. Decanoyl-[acp] + NAD+ <=> trans-Dec-2-enoyl-[acp] + NADH + H+ (R04961, EC 1.3.1.9). Catalysed by enoyl-[acyl-carrier protein] reductase / trans-2-enoyl-CoA reductase (NAD+): PODO_12850, PODO_24255.
Step 17: Decanoyl-[acp] + Malonyl-[acyl-carrier protein] => 3-Oxododecanoyl-[acp]. Decanoyl-[acp] + Malonyl-[acyl-carrier protein] <=> 3-Oxododecanoyl-[acp] + CO2 + Acyl-carrier protein (R04963, EC 2.3.1.179). Catalysed by 3-oxoacyl-[acyl-carrier-protein] synthase II: PODO_13445, PODO_12875.
Step 18: 3-Oxododecanoyl-[acp] <=> (3R)-3-Hydroxydodecanoyl-[acyl-carrier protein]. (3R)-3-Hydroxydodecanoyl-[acyl-carrier protein] + NADP+ <=> 3-Oxododecanoyl-[acp] + NADPH + H+ (R04964, EC 1.1.1.100). Catalysed by 3-oxoacyl-[acyl-carrier protein] reductase: PODO_10720, PODO_15075, PODO_29510, PODO_13435, PODO_18125, PODO_10520, PODO_22235, PODO_11425.
Step 19: (3R)-3-Hydroxydodecanoyl-[acyl-carrier protein] <=> trans-Dodec-2-enoyl-[acp]. (3R)-3-Hydroxydodecanoyl-[acyl-carrier protein] <=> trans-Dodec-2-enoyl-[acp] + H2O (R04965, EC 4.2.1.59). Catalysed by 3-hydroxyacyl-[acyl-carrier-protein] dehydratase: PODO_19450, PODO_28675.
Step 20: trans-Dodec-2-enoyl-[acp] <=> Dodecanoyl-[acyl-carrier protein]. Dodecanoyl-[acyl-carrier protein] + NAD+ <=> trans-Dodec-2-enoyl-[acp] + NADH + H+ (R04724, EC 1.3.1.9). Catalysed by enoyl-[acyl-carrier protein] reductase / trans-2-enoyl-CoA reductase (NAD+): PODO_12850, PODO_24255.
Step 21: Dodecanoyl-[acyl-carrier protein] + Malonyl-[acyl-carrier protein] => 3-Oxotetradecanoyl-[acp]. Dodecanoyl-[acyl-carrier protein] + Malonyl-[acyl-carrier protein] <=> 3-Oxotetradecanoyl-[acp] + CO2 + Acyl-carrier protein (R04726, EC 2.3.1.179). Catalysed by 3-oxoacyl-[acyl-carrier-protein] synthase II: PODO_13445, PODO_12875.
Step 22: 3-Oxotetradecanoyl-[acp] <=> (3R)-3-Hydroxytetradecanoyl-[acyl-carrier protein]. (3R)-3-Hydroxytetradecanoyl-[acyl-carrier protein] + NADP+ <=> 3-Oxotetradecanoyl-[acp] + NADPH + H+ (R04566, EC 1.1.1.100). Catalysed by 3-oxoacyl-[acyl-carrier protein] reductase: PODO_10720, PODO_15075, PODO_29510, PODO_13435, PODO_18125, PODO_10520, PODO_22235, PODO_11425.
Step 23: (3R)-3-Hydroxytetradecanoyl-[acyl-carrier protein] <=> trans-Tetradec-2-enoyl-[acp]. (3R)-3-Hydroxytetradecanoyl-[acyl-carrier protein] <=> trans-Tetradec-2-enoyl-[acp] + H2O (R04568, EC 4.2.1.59). Catalysed by 3-hydroxyacyl-[acyl-carrier-protein] dehydratase: PODO_19450, PODO_28675.
Step 24: trans-Tetradec-2-enoyl-[acp] <=> Tetradecanoyl-[acp]. Tetradecanoyl-[acp] + NAD+ <=> trans-Tetradec-2-enoyl-[acp] + NADH + H+ (R04966, EC 1.3.1.9). Catalysed by enoyl-[acyl-carrier protein] reductase / trans-2-enoyl-CoA reductase (NAD+): PODO_12850, PODO_24255.
Step 25: Tetradecanoyl-[acp] + Malonyl-[acyl-carrier protein] => 3-Oxohexadecanoyl-[acp]. Tetradecanoyl-[acp] + Malonyl-[acyl-carrier protein] <=> 3-Oxohexadecanoyl-[acp] + CO2 + Acyl-carrier protein (R04968, EC 2.3.1.179). Catalysed by 3-oxoacyl-[acyl-carrier-protein] synthase II: PODO_13445, PODO_12875.
Step 26: 3-Oxohexadecanoyl-[acp] <=> (3R)-3-Hydroxypalmitoyl-[acyl-carrier protein]. (3R)-3-Hydroxypalmitoyl-[acyl-carrier protein] + NADP+ <=> 3-Oxohexadecanoyl-[acp] + NADPH + H+ (R04543, EC 1.1.1.100). Catalysed by 3-oxoacyl-[acyl-carrier protein] reductase: PODO_10720, PODO_15075, PODO_29510, PODO_13435, PODO_18125, PODO_10520, PODO_22235, PODO_11425.
Step 27: (3R)-3-Hydroxypalmitoyl-[acyl-carrier protein] <=> trans-Hexadec-2-enoyl-[acp]. (3R)-3-Hydroxypalmitoyl-[acyl-carrier protein] <=> trans-Hexadec-2-enoyl-[acp] + H2O (R04544, EC 4.2.1.59). Catalysed by 3-hydroxyacyl-[acyl-carrier-protein] dehydratase: PODO_19450, PODO_28675.
Step 28: trans-Hexadec-2-enoyl-[acp] <=> Hexadecanoyl-[acp]. Hexadecanoyl-[acp] + NAD+ <=> trans-Hexadec-2-enoyl-[acp] + NADH + H+ (R04969, EC 1.3.1.9). Catalysed by enoyl-[acyl-carrier protein] reductase / trans-2-enoyl-CoA reductase (NAD+): PODO_12850, PODO_24255.

Reaction sequence 2 (genes listed for only part of it)
Step 1: Acetyl-CoA <=> Malonyl-CoA. ATP + Acetyl-CoA + HCO3- <=> ADP + Orthophosphate + Malonyl-CoA (R00742, EC 6.4.1.2). Catalysed by acetyl-CoA carboxylase, biotin carboxylase subunit: PODO_21575; acetyl-CoA carboxylase carboxyl transferase subunit alpha: PODO_09380; acetyl-CoA carboxylase carboxyl transferase subunit beta: PODO_09375; acetyl-CoA carboxylase biotin carboxyl carrier protein: PODO_21580.
Step 2: Malonyl-CoA => Malonyl-[acyl-carrier protein]. Malonyl-CoA + Acyl-carrier protein <=> CoA + Malonyl-[acyl-carrier protein] (R01626, EC 2.3.1.39). Catalysed by [acyl-carrier-protein] S-malonyltransferase: PODO_13430.
Step 3: From the substrate of step 1: Acetyl-CoA => Acetyl-[acyl-carrier protein]. Reaction R01624. No gene is listed for this step.
Step 4: Acetyl-[acyl-carrier protein] + Malonyl-[acyl-carrier protein] => Acetoacetyl-[acp]. Reaction R04355 (PODO_13445, PODO_12875), as in step 1 of reaction sequence 1.
* Alternative to steps 3-4: Acetyl-CoA + Malonyl-[acyl-carrier protein] => Acetoacetyl-[acp]. Acetyl-CoA + Malonyl-[acyl-carrier protein] <=> Acetoacetyl-[acp] + CoA + CO2 (R10707, EC 2.3.1.180). Catalysed by 3-oxoacyl-[acyl-carrier-protein] synthase III: PODO_20815, PODO_13425, PODO_26055, PODO_26940, PODO_19160.

Further reactions
* Hexadecanoic acid => Palmitoyl-CoA. ATP + Hexadecanoic acid + CoA <=> AMP + Palmitoyl-CoA + Diphosphate (R01280, EC 6.2.1.3). Catalysed by long-chain-fatty-acid---CoA ligase: PODO_11585, PODO_22775.
* Acyl-[acyl-carrier protein] + Malonyl-[acyl-carrier protein] => 3-Oxoacyl-[acyl-carrier protein]. Acyl-[acyl-carrier protein] + Malonyl-[acyl-carrier protein] <=> 3-Oxoacyl-[acyl-carrier protein] + CO2 + Acyl-carrier protein (R02768, EC 2.3.1.179). Catalysed by 3-oxoacyl-[acyl-carrier-protein] synthase II: PODO_13445, PODO_12875.
* 3-Oxoacyl-[acyl-carrier protein] <=> (3R)-3-Hydroxyacyl-[acyl-carrier protein]. (3R)-3-Hydroxyacyl-[acyl-carrier protein] + NADP+ <=> 3-Oxoacyl-[acyl-carrier protein] + NADPH + H+ (R02767, EC 1.1.1.100). Catalysed by 3-oxoacyl-[acyl-carrier protein] reductase: PODO_10720, PODO_15075, PODO_29510, PODO_13435, PODO_18125, PODO_10520, PODO_22235, PODO_11425.
* (3R)-3-Hydroxyacyl-[acyl-carrier protein] <=> trans-2,3-Dehydroacyl-[acyl-carrier protein]. (3R)-3-Hydroxyacyl-[acyl-carrier protein] <=> trans-2,3-Dehydroacyl-[acyl-carrier protein] + H2O (R10208, EC 4.2.1.59). Catalysed by 3-hydroxyacyl-[acyl-carrier-protein] dehydratase: PODO_19450, PODO_28675.
* trans-2,3-Dehydroacyl-[acyl-carrier protein] <=> Acyl-[acyl-carrier protein]. Acyl-[acyl-carrier protein] + NAD+ <=> trans-2,3-Dehydroacyl-[acyl-carrier protein] + NADH + H+ (R01403, EC 1.3.1.9). Catalysed by enoyl-[acyl-carrier protein] reductase / trans-2-enoyl-CoA reductase (NAD+): PODO_12850, PODO_24255.
* Hexadecanoyl-[acp] + Malonyl-[acyl-carrier protein] => 3-Oxostearoyl-[acp]. Hexadecanoyl-[acp] + Malonyl-[acyl-carrier protein] <=> 3-Oxostearoyl-[acp] + Acyl-carrier protein + CO2 (R07762, EC 2.3.1.179). Catalysed by 3-oxoacyl-[acyl-carrier-protein] synthase II: PODO_13445, PODO_12875.
* 3-Oxostearoyl-[acp] <=> (3R)-3-Hydroxyoctadecanoyl-[acyl-carrier protein]. 3-Oxostearoyl-[acp] + NADPH + H+ <=> (3R)-3-Hydroxyoctadecanoyl-[acyl-carrier protein] + NADP+ (R07763, EC 1.1.1.100). Catalysed by 3-oxoacyl-[acyl-carrier protein] reductase: PODO_10720, PODO_15075, PODO_29510, PODO_13435, PODO_18125, PODO_10520, PODO_22235, PODO_11425.
* (3R)-3-Hydroxyoctadecanoyl-[acyl-carrier protein] <=> (2E)-Octadecenoyl-[acp]. (3R)-3-Hydroxyoctadecanoyl-[acyl-carrier protein] <=> (2E)-Octadecenoyl-[acp] + H2O (R07764, EC 2.3.1.-, 4.2.1.-). Catalysed by 3-hydroxyacyl-[acyl-carrier-protein] dehydratase: PODO_19450, PODO_28675.
* Long-chain fatty acid => Long-chain acyl-CoA. ATP + Long-chain fatty acid + CoA <=> AMP + Diphosphate + Long-chain acyl-CoA (R00390, EC 6.2.1.3). Catalysed by long-chain-fatty-acid---CoA ligase: PODO_11585, PODO_22775.

Other genes on the map
* PODO_11605: hypothetical protein [K02078]
* PODO_13440: acyl carrier protein [K02078]
* PODO_11640: hypothetical protein [K02078]

This pathway is Fatty acid biosynthesis - Paenibacillus odorifer.
KEGG pathway pod00061
Class: Metabolism > Lipid metabolism

Modules complete in this genome
* beta-Oxidation, acyl-CoA synthesis (M00086)
* Fatty acid biosynthesis, initiation (M00082)
* Fatty acid biosynthesis, elongation (M00083)
